Path2Models BMID000000141095: Tetracycline biosynthesis
Organism: Trypanosoma cruzi (strain CL Brener)
1 reaction and 1 gene.
The model assigns no subsystems; reactions are grouped by the KEGG pathway of their KEGG reaction, so a group may be only a fragment of its pathway. Arrows are two-way because the pipeline did not curate directions.

reaction | equation | compartment | EC | gene rule | PMID
MNXR358_i: Acetyl-CoA:carbon-dioxide ligase (ADP-forming) | H(+) + malonyl-CoA(5-) + ADP + phosphate <=> acetyl-CoA(4-) + ATP + bicarbonate | intracellular | 6.4.1.2 | 508369_50 | -